One subsystem of phaeogem Pylaiella littoralis, a genome-scale metabolic model of Pylaiella littoralis: 3 reactions and 6 genes.

- L-aspartate 4-semialdehyde + phosphate + NADP+ ⇌ L-aspartyl-4-phosphate + NADPH + H+ in the cytosol. L-Aspartate-4-semialdehyde:NADP+ oxidoreductase (phosphorylating), encoded by P_littoralis_Contig624_30_2.
- L-aspartate + ATP → L-aspartyl-4-phosphate + ADP in the cytosol. ATP:L-aspartate 4-phosphotransferase, encoded by (P_littoralis_Contig201_80_3) or (P_littoralis_Contig376_36_3).
- pyruvate + L-aspartate 4-semialdehyde → (2S,4S)-4-hydroxy-2,3,4,5-tetrahydrodipicolinate + H2O + H+ in the cytosol. L-Aspartate-4-semialdehyde hydro-lyase (adding pyruvate and, encoded by (P_littoralis_Contig44_30_2) or (P_littoralis_Contig353_9_2) or (P_littoralis_Contig526_67_1).

Genes: P_littoralis_Contig624_30_2, P_littoralis_Contig201_80_3, P_littoralis_Contig376_36_3, P_littoralis_Contig44_30_2, P_littoralis_Contig353_9_2, P_littoralis_Contig526_67_1

Subsystem: dipicolinate biosynthesis